Prephenate biosynthesis in Stemphylium lycopersici

Class: Metabolic intermediate biosynthesis. Proteins placed by automatic annotation (unreviewed entries).

Sub-pathway: prephenate from chorismate
Step 1 of 1: chorismate mutase (EC 5.4.99.5). Genes: DDE83_002702 (A0A364N9P6)
  chorismate = prephenate [RHEA:13897]
